A KEGG organism pathway
Organism: Thermococcus pacificus (Prokaryotes > Archaea > Methanobacteriota > Thermococcus)
Genes are placed on KEGG's reference pathway by orthology. The organism may not use every step.

Reactions
- Pyruvate <=> Acetyl-CoA. 2 Reduced ferredoxin + Acetyl-CoA + CO2 + 2 H+ <=> 2 Oxidized ferredoxin + Pyruvate + CoA (R01196, EC 1.2.7.1, 1.2.7.11). Catalysed by pyruvate ferredoxin oxidoreductase alpha subunit: porA (A3L08_01330); pyruvate ferredoxin oxidoreductase beta subunit: A3L08_01335; pyruvate ferredoxin oxidoreductase delta subunit: porD (A3L08_01325); 2-oxoglutarate/2-oxoacid ferredoxin oxidoreductase subunit alpha: A3L08_06765, A3L08_06780; 2-oxoglutarate/2-oxoacid ferredoxin oxidoreductase subunit beta: A3L08_06760, A3L08_06775; 2-oxoisovalerate/pyruvate ferredoxin oxidoreductase gamma subunit: A3L08_01305.
- Pyruvate <=> Phosphoenolpyruvate. ATP + Pyruvate + H2O <=> AMP + Phosphoenolpyruvate + Orthophosphate (R00199, EC 2.7.9.2). Catalysed by pyruvate, water dikinase: A3L08_05415.
- Phosphoenolpyruvate => Pyruvate. ATP + Pyruvate <=> ADP + Phosphoenolpyruvate (R00200, EC 2.7.1.40). Catalysed by pyruvate kinase: A3L08_07805.
- Acetyl phosphate => Acetate. Acetyl phosphate + H2O <=> Acetate + Orthophosphate (R00317, EC 3.6.1.7). Catalysed by acylphosphatase: A3L08_01390.
- Acetate <=> Acetyl-CoA. ATP + Acetate + CoA <=> ADP + Acetyl-CoA + Orthophosphate (R00229, EC 6.2.1.13). Catalysed by acetate---CoA ligase (ADP-forming) subunit alpha: A3L08_00460, A3L08_02115, A3L08_09315, A3L08_09440; acetate---CoA ligase (ADP-forming) subunit beta: A3L08_04670, A3L08_09310.
- Acetyl-CoA => Acetoacetyl-CoA. 2 Acetyl-CoA <=> CoA + Acetoacetyl-CoA (R00238, EC 2.3.1.9). Catalysed by acetyl-CoA C-acetyltransferase: A3L08_00525.
- (S)-Malate <=> Pyruvate. (S)-Malate + NAD+ <=> Pyruvate + CO2 + NADH + H+ (R00214, EC 1.1.1.38). Catalysed by malate dehydrogenase (oxaloacetate-decarboxylating): A3L08_01230.
- Pyruvate => Oxaloacetate. ATP + Pyruvate + HCO3- <=> ADP + Orthophosphate + Oxaloacetate (R00344, EC 6.4.1.1). Catalysed by pyruvate carboxylase subunit B: A3L08_08425.
- Phosphoenolpyruvate => Pyruvate. Nucleoside triphosphate + Pyruvate <=> NDP + Phosphoenolpyruvate (R02320, EC 2.7.1.40). Catalysed by pyruvate kinase: A3L08_07805.
- Oxaloacetate <=> Phosphoenolpyruvate. GTP + Oxaloacetate <=> GDP + Phosphoenolpyruvate + CO2 (R00431, EC 4.1.1.32). Catalysed by phosphoenolpyruvate carboxykinase (GTP): A3L08_04885.
- Oxaloacetate <=> Phosphoenolpyruvate. ITP + Oxaloacetate <=> IDP + Phosphoenolpyruvate + CO2 (R00726, EC 4.1.1.32). Catalysed by phosphoenolpyruvate carboxykinase (GTP): A3L08_04885.
- Oxaloacetate => Pyruvate. Oxaloacetate + 2 Sodium cation <=> Pyruvate + CO2 + 2 Sodium cation (R12212, EC 7.2.4.2). Catalysed by carboxybiotin decarboxylase: A3L08_03900.
- (S)-Malate <=> Fumarate. (S)-Malate <=> Fumarate + H2O (R01082, EC 4.2.1.2). Catalysed by fumarate hydratase subunit alpha: A3L08_01240; fumarate hydratase subunit beta: A3L08_01235.
- (R)-S-Lactoylglutathione => (R)-Lactate. (R)-S-Lactoylglutathione + H2O <=> Glutathione + (R)-Lactate (R01736, EC 3.1.2.6). Catalysed by hydroxyacylglutathione hydrolase: A3L08_08715.

This pathway is Pyruvate metabolism - Thermococcus pacificus.
KEGG pathway tpaf00620
Class: Metabolism > Carbohydrate metabolism

Modules complete in this genome
- Pyruvate oxidation, pyruvate => acetyl-CoA (M00307)
